Organism: Candidatus Cloacimonas acidaminivorans str. Evry. Proteins placed by automatic annotation (unreviewed entries).

Sub-pathway: UMP from uridine
Step 1 of 1: uridine/cytidine kinase (EC 2.7.1.48). Genes: CLOAM0819 (B0VH86)
  uridine + ATP = UMP + ADP + H(+) [RHEA:16825]
  cytidine + ATP = CMP + ADP + H(+) [RHEA:24674]

Pathway: UMP biosynthesis via salvage pathway (pyrimidine metabolism) in Candidatus Cloacimonas acidaminivorans str. Evry.
